Organism: Danio rerio

Inferred computationally, by protein orthology, from the curated human pathway; names of forms and residue numbers follow that pathway's proteins.

Steps (the source gives no order):

Step 1: Furin cleaves pro-GAS6 to GAS6
11xCbxE-GAS6(31-678) -> GAS6(31-38) + 11xCbxE-GAS6(39-678)
Takes place in: Golgi lumen
Catalyst: FURIN [Golgi membrane], serine-type endopeptidase activity (EC 3.4.21.-)
Where:
  11xCbxE-GAS6(31-678): with L-gamma-carboxyglutamic acid at 54, L-gamma-carboxyglutamic acid at 55, L-gamma-carboxyglutamic acid at 62, L-gamma-carboxyglutamic acid at 64, L-gamma-carboxyglutamic acid at 67, L-gamma-carboxyglutamic acid at 68, L-gamma-carboxyglutamic acid at 73, L-gamma-carboxyglutamic acid at 74, L-gamma-carboxyglutamic acid at 77, L-gamma-carboxyglutamic acid at 80, L-gamma-carboxyglutamic acid at 84
  11xCbxE-GAS6(39-678): with L-gamma-carboxyglutamic acid at 54, L-gamma-carboxyglutamic acid at 55, L-gamma-carboxyglutamic acid at 62, L-gamma-carboxyglutamic acid at 64, L-gamma-carboxyglutamic acid at 67, L-gamma-carboxyglutamic acid at 68, L-gamma-carboxyglutamic acid at 73, L-gamma-carboxyglutamic acid at 74, L-gamma-carboxyglutamic acid at 77, L-gamma-carboxyglutamic acid at 80, L-gamma-carboxyglutamic acid at 84
References, PMID: 8473289
Follows, from another pathway: Gamma-carboxy pro-GAS6 transport from the endoplasmic reticulum to the Golgi apparatus

Step 2: Furin cleaves pro-prothrombin to prothrombin
10xCbxE-F2(25-622) -> 10xCbxE-F2(44-622) + F2(25-43)
Takes place in: Golgi lumen
Catalyst: FURIN [Golgi membrane], serine-type endopeptidase activity (EC 3.4.21.-)
Where:
  10xCbxE-F2(25-622): with L-gamma-carboxyglutamic acid at 75, L-gamma-carboxyglutamic acid at 72, L-gamma-carboxyglutamic acid at 69, L-gamma-carboxyglutamic acid at 68, L-gamma-carboxyglutamic acid at 63, L-gamma-carboxyglutamic acid at 62, L-gamma-carboxyglutamic acid at 59, L-gamma-carboxyglutamic acid at 57, L-gamma-carboxyglutamic acid at 50, L-gamma-carboxyglutamic acid at 49
  10xCbxE-F2(44-622): with L-gamma-carboxyglutamic acid at 75, L-gamma-carboxyglutamic acid at 72, L-gamma-carboxyglutamic acid at 69, L-gamma-carboxyglutamic acid at 68, L-gamma-carboxyglutamic acid at 63, L-gamma-carboxyglutamic acid at 62, L-gamma-carboxyglutamic acid at 59, L-gamma-carboxyglutamic acid at 57, L-gamma-carboxyglutamic acid at 50, L-gamma-carboxyglutamic acid at 49
References, PMID: 8473289
Follows, from another pathway: Gamma-carboxy pro-prothrombin transport from the endoplasmic reticulum to the Golgi apparatus

Step 3: Furin cleaves pro-factor VII to factor VII
f7(21-466) {L-gamma-carboxyglutamic acid at 95, L-gamma-carboxyglutamic acid at 89, L-gamma-carboxyglutamic acid at 86, L-gamma-carboxyglutamic acid at 85, L-gamma-carboxyglutamic acid at 80, L-gamma-carboxyglutamic acid at 79, L-gamma-carboxyglutamic acid at 76, L-gamma-carboxyglutamic acid at 74, L-gamma-carboxyglutamic acid at 67} -> f7(21-60) + f7(61-466) {L-gamma-carboxyglutamic acid at 95, L-gamma-carboxyglutamic acid at 89, L-gamma-carboxyglutamic acid at 86, L-gamma-carboxyglutamic acid at 85, L-gamma-carboxyglutamic acid at 80, L-gamma-carboxyglutamic acid at 79, L-gamma-carboxyglutamic acid at 76, L-gamma-carboxyglutamic acid at 74, L-gamma-carboxyglutamic acid at 67}
Takes place in: Golgi lumen
Catalyst: FURIN [Golgi membrane], serine-type endopeptidase activity (EC 3.4.21.-)
References, PMID: 8473289
Follows, from another pathway: Gamma-carboxy pro-factor VII transport from the endoplasmic reticulum to the Golgi apparatus

Step 4: Furin cleaves pro-factor X to factor X
pro-factor X -> factor X + f10(32-40)
Takes place in: Golgi lumen
Catalyst: FURIN [Golgi membrane], serine-type endopeptidase activity (EC 3.4.21.-)
Where:
  pro-factor X = complex of 11xCbxE-3D-F10(32-179), f10(183-488)
  11xCbxE-3D-F10(32-179): with L-gamma-carboxyglutamic acid at 79, L-gamma-carboxyglutamic acid at 72, L-gamma-carboxyglutamic acid at 69, L-gamma-carboxyglutamic acid at 66, L-gamma-carboxyglutamic acid at 65, L-gamma-carboxyglutamic acid at 60, L-gamma-carboxyglutamic acid at 59, L-gamma-carboxyglutamic acid at 56, L-gamma-carboxyglutamic acid at 54, L-gamma-carboxyglutamic acid at 47, L-gamma-carboxyglutamic acid at 46, (2S,3R)-3-hydroxyaspartic acid at 103
  factor X = complex of 11xCbxE-3D-F10(41-179), f10(183-488)
  11xCbxE-3D-F10(41-179): with L-gamma-carboxyglutamic acid at 79, L-gamma-carboxyglutamic acid at 72, L-gamma-carboxyglutamic acid at 69, L-gamma-carboxyglutamic acid at 66, L-gamma-carboxyglutamic acid at 65, L-gamma-carboxyglutamic acid at 60, L-gamma-carboxyglutamic acid at 59, L-gamma-carboxyglutamic acid at 56, L-gamma-carboxyglutamic acid at 54, L-gamma-carboxyglutamic acid at 47, (2S,3R)-3-hydroxyaspartic acid at 103, L-gamma-carboxyglutamic acid at 46
References, PMID: 8473289
Follows, from another pathway: Gamma-carboxy pro-factor X transport from the endoplasmic reticulum to the Golgi apparatus

Step 5: Furin cleaves pro-protein Z to protein Z
Homologues of 13xCbxE-PROZ(24-400) -> Homologues of 13xCbxE-PROZ + Homologues of PROZ(24-40)
Takes place in: Golgi lumen
Catalyst: FURIN [Golgi membrane], serine-type endopeptidase activity (EC 3.4.21.-)
Where:
  Homologues of 13xCbxE-PROZ(24-400) = any of proza(24-400) {L-gamma-carboxyglutamic acid at 47, L-gamma-carboxyglutamic acid at 48, L-gamma-carboxyglutamic acid at 51, L-gamma-carboxyglutamic acid at 55, L-gamma-carboxyglutamic acid at 57, L-gamma-carboxyglutamic acid at 60, L-gamma-carboxyglutamic acid at 61, L-gamma-carboxyglutamic acid at 66, L-gamma-carboxyglutamic acid at 67, L-gamma-carboxyglutamic acid at 70, L-gamma-carboxyglutamic acid at 73, L-gamma-carboxyglutamic acid at 75, L-gamma-carboxyglutamic acid at 80}, f10(24-400) {L-gamma-carboxyglutamic acid at 47, L-gamma-carboxyglutamic acid at 48, L-gamma-carboxyglutamic acid at 51, L-gamma-carboxyglutamic acid at 55, L-gamma-carboxyglutamic acid at 57, L-gamma-carboxyglutamic acid at 60, L-gamma-carboxyglutamic acid at 61, L-gamma-carboxyglutamic acid at 66, L-gamma-carboxyglutamic acid at 67, L-gamma-carboxyglutamic acid at 70, L-gamma-carboxyglutamic acid at 73, L-gamma-carboxyglutamic acid at 75, L-gamma-carboxyglutamic acid at 80}, prozb(24-400) {L-gamma-carboxyglutamic acid at 47, L-gamma-carboxyglutamic acid at 48, L-gamma-carboxyglutamic acid at 51, L-gamma-carboxyglutamic acid at 55, L-gamma-carboxyglutamic acid at 57, L-gamma-carboxyglutamic acid at 60, L-gamma-carboxyglutamic acid at 61, L-gamma-carboxyglutamic acid at 66, L-gamma-carboxyglutamic acid at 67, L-gamma-carboxyglutamic acid at 70, L-gamma-carboxyglutamic acid at 73, L-gamma-carboxyglutamic acid at 75, L-gamma-carboxyglutamic acid at 80}
  Homologues of 13xCbxE-PROZ = any of proza(41-400) {L-gamma-carboxyglutamic acid at 47, L-gamma-carboxyglutamic acid at 48, L-gamma-carboxyglutamic acid at 51, L-gamma-carboxyglutamic acid at 55, L-gamma-carboxyglutamic acid at 57, L-gamma-carboxyglutamic acid at 60, L-gamma-carboxyglutamic acid at 61, L-gamma-carboxyglutamic acid at 66, L-gamma-carboxyglutamic acid at 67, L-gamma-carboxyglutamic acid at 70, L-gamma-carboxyglutamic acid at 73, L-gamma-carboxyglutamic acid at 75, L-gamma-carboxyglutamic acid at 80}, f10(41-400) {L-gamma-carboxyglutamic acid at 47, L-gamma-carboxyglutamic acid at 48, L-gamma-carboxyglutamic acid at 51, L-gamma-carboxyglutamic acid at 55, L-gamma-carboxyglutamic acid at 57, L-gamma-carboxyglutamic acid at 60, L-gamma-carboxyglutamic acid at 61, L-gamma-carboxyglutamic acid at 66, L-gamma-carboxyglutamic acid at 67, L-gamma-carboxyglutamic acid at 70, L-gamma-carboxyglutamic acid at 73, L-gamma-carboxyglutamic acid at 75, L-gamma-carboxyglutamic acid at 80}, prozb(41-400) {L-gamma-carboxyglutamic acid at 47, L-gamma-carboxyglutamic acid at 48, L-gamma-carboxyglutamic acid at 51, L-gamma-carboxyglutamic acid at 55, L-gamma-carboxyglutamic acid at 57, L-gamma-carboxyglutamic acid at 60, L-gamma-carboxyglutamic acid at 61, L-gamma-carboxyglutamic acid at 66, L-gamma-carboxyglutamic acid at 67, L-gamma-carboxyglutamic acid at 70, L-gamma-carboxyglutamic acid at 73, L-gamma-carboxyglutamic acid at 75, L-gamma-carboxyglutamic acid at 80}
  Homologues of PROZ(24-40) = any of proza(24-40), f10(24-40), prozb(24-40)
References, PMID: 8473289
Follows, from another pathway: Gamma-carboxy pro-protein Z transport from the endoplasmic reticulum to the Golgi apparatus

Step 6: Furin cleaves pro-protein C to protein C
pro-protein C -> proca(33-42) + protein C
Takes place in: Golgi lumen
Catalyst: FURIN [Golgi membrane], serine-type endopeptidase activity (EC 3.4.21.-)
Where:
  pro-protein C = complex of proca(200-461), 8xCbxE-3D-PROC(33-197) (proca)
  8xCbxE-3D-PROC(33-197) (proca): with L-gamma-carboxyglutamic acid at 71, L-gamma-carboxyglutamic acid at 68, L-gamma-carboxyglutamic acid at 67, L-gamma-carboxyglutamic acid at 62, L-gamma-carboxyglutamic acid at 61, L-gamma-carboxyglutamic acid at 58, L-gamma-carboxyglutamic acid at 56, L-gamma-carboxyglutamic acid at 49, (2S,3R)-3-hydroxyaspartic acid at 113
  protein C = complex of proca(200-461), 8xCbxE-3D-PROC(43-197) (proca)
  8xCbxE-3D-PROC(43-197) (proca): with L-gamma-carboxyglutamic acid at 71, L-gamma-carboxyglutamic acid at 68, L-gamma-carboxyglutamic acid at 67, L-gamma-carboxyglutamic acid at 62, L-gamma-carboxyglutamic acid at 61, L-gamma-carboxyglutamic acid at 58, L-gamma-carboxyglutamic acid at 56, L-gamma-carboxyglutamic acid at 49, (2S,3R)-3-hydroxyaspartic acid at 113
References, PMID: 8473289
Follows, from another pathway: Gamma-carboxy pro-protein C transport from the endoplasmic reticulum to the Golgi apparatus

Step 7: Furin cleaves pro-factor IX to factor IX
f9b(29-461) {L-gamma-carboxyglutamic acid at 86, L-gamma-carboxyglutamic acid at 82, L-gamma-carboxyglutamic acid at 79, L-gamma-carboxyglutamic acid at 76, L-gamma-carboxyglutamic acid at 73, L-gamma-carboxyglutamic acid at 72, L-gamma-carboxyglutamic acid at 67, L-gamma-carboxyglutamic acid at 66, L-gamma-carboxyglutamic acid at 63, L-gamma-carboxyglutamic acid at 61, L-gamma-carboxyglutamic acid at 54, L-gamma-carboxyglutamic acid at 53, (2S,3R)-3-hydroxyaspartic acid at 110} -> f9b(47-461) {L-gamma-carboxyglutamic acid at 86, L-gamma-carboxyglutamic acid at 82, L-gamma-carboxyglutamic acid at 79, L-gamma-carboxyglutamic acid at 76, L-gamma-carboxyglutamic acid at 73, L-gamma-carboxyglutamic acid at 72, L-gamma-carboxyglutamic acid at 67, L-gamma-carboxyglutamic acid at 66, L-gamma-carboxyglutamic acid at 63, L-gamma-carboxyglutamic acid at 61, L-gamma-carboxyglutamic acid at 54, L-gamma-carboxyglutamic acid at 53, (2S,3R)-3-hydroxyaspartic acid at 110} + f9b(29-46)
Takes place in: Golgi lumen
Catalyst: FURIN [Golgi membrane], serine-type endopeptidase activity (EC 3.4.21.-)
References, PMID: 8473289
Follows, from another pathway: Gamma-carboxy pro-factor IX transport from the endoplasmic reticulum to the Golgi apparatus

Step 8: Furin cleaves pro-protein S to protein S
11xCbxE-PROS1(25-676) [Golgi membrane] -> 11xCbxE-PROS1 [Golgi membrane] + PROS1(25-41) [Golgi lumen]
Catalyst: FURIN [Golgi membrane], serine-type endopeptidase activity (EC 3.4.21.-)
Where:
  11xCbxE-PROS1(25-676): with L-gamma-carboxyglutamic acid at 77, L-gamma-carboxyglutamic acid at 73, L-gamma-carboxyglutamic acid at 70, L-gamma-carboxyglutamic acid at 67, L-gamma-carboxyglutamic acid at 66, L-gamma-carboxyglutamic acid at 61, L-gamma-carboxyglutamic acid at 60, L-gamma-carboxyglutamic acid at 57, L-gamma-carboxyglutamic acid at 55, L-gamma-carboxyglutamic acid at 48, L-gamma-carboxyglutamic acid at 47
  11xCbxE-PROS1: with L-gamma-carboxyglutamic acid at 77, L-gamma-carboxyglutamic acid at 73, L-gamma-carboxyglutamic acid at 70, L-gamma-carboxyglutamic acid at 67, L-gamma-carboxyglutamic acid at 66, L-gamma-carboxyglutamic acid at 61, L-gamma-carboxyglutamic acid at 60, L-gamma-carboxyglutamic acid at 57, L-gamma-carboxyglutamic acid at 55, L-gamma-carboxyglutamic acid at 48, L-gamma-carboxyglutamic acid at 47
References, PMID: 8473289
Follows, from another pathway: Gamma-carboxy pro-protein S transport from the endoplasmic reticulum to the Golgi apparatus

Participating genes (10): F1QQ43, f10, f2, f7, f9b, gas6, proca, pros1, proza, prozb

Name of the pathway: Removal of aminoterminal propeptides from gamma-carboxylated proteins
Reactome R-DRE-159782; GO: protein processing (GO:0016485)

Parent pathway: Gamma-carboxylation, transport, and amino-terminal cleavage of proteins

References, PMID: 8473289, 1629222, 8463288, 8846780, 9108399